Organism: Halomonas daqiaonensis. Proteins placed by automatic annotation (unreviewed entries).

Sub-pathway: 1-deoxy-D-xylulose 5-phosphate from D-glyceraldehyde 3-phosphate and pyruvate
Step 1 of 1: 1-deoxy-D-xylulose-5-phosphate synthase (EC 2.2.1.7). Genes: dxs (SAMN04488129_10810, A0A1H7NIX6)
  D-glyceraldehyde 3-phosphate + pyruvate + H(+) = 1-deoxy-D-xylulose 5-phosphate + CO2 [RHEA:12605]

Pathway: 1-deoxy-D-xylulose 5-phosphate biosynthesis (metabolic intermediate biosynthesis) in Halomonas daqiaonensis.
